Toluene degradation in Acidiluteibacter ferrifornacis
Subsystem of 2692424.3 (emmamglass/ProbioticsAndWomensHealth), a genome-scale metabolic model of Acidiluteibacter ferrifornacis. It holds 4 reactions and 5 genes.
The model file names no subsystems; reactions are grouped by the subsystem or pathway that their identifiers have in BiGG, VMH, KEGG or MetaCyc, so a group may be only a fragment of its pathway.
The model names genes by KEGG entries, such as cyc:PCC7424_1898. These are probably homologs, not this organism's own genes.

1. Dienelactone Hydrolase, EC 3.1.1.45
   2-Chloro-5-methyl-cis-dienelactone + H2O <-> 2-Chloro-5-methylmaleylacetate + H+  (cytosol)
   Genes: cyc:PCC7424_1898 or pcv:BCS7_00720 or thc:TCCBUS3UF1_17280 or glp:Glo7428_0080

2. Dienelactone Hydrolase, EC 3.1.1.45
   3-Chloro-2-methylmaleylacetate + H+ -> 3-Chloro-2-methyldienelactone + H2O  (cytosol)
   Genes: cyc:PCC7424_1898 or pcv:BCS7_00720 or thc:TCCBUS3UF1_17280 or glp:Glo7428_0080

3. Toluene,NADPH:oxogen oxidoreductase (2-hydroxylating), EC 1.14.13.7
   Toluol + NADPH + O2 + H+ -> o-Cresol + H2O + NADP  (cytosol)
   Genes: agu:AS4_16410

4. o-Cresol,NADPH:oxogen oxidoreductase (2-hydroxylating), EC 1.14.13.7
   NADPH + O2 + H+ + o-Cresol -> 3-Methylcatechol + H2O + NADP  (cytosol)
   Genes: agu:AS4_16410